L-methionine biosynthesis via de novo pathway in Rhodoplanes elegans

Class: Amino-acid biosynthesis. Proteins placed by automatic annotation (unreviewed entries).

Sub-pathway: L-homocysteine from O-succinyl-L-homoserine
Step 1 of 1. Genes: metZ (CH338_28835, A0A327JSP0), metZ (CH338_16085, A0A327KJF5)
  O-succinyl-L-homoserine + hydrogen sulfide = L-homocysteine + succinate [RHEA:27826]

Sub-pathway: L-homoserine from L-aspartate
Step 1 of 3: aspartate kinase (EC 2.7.2.4). Genes: CH338_10735 (A0A327KJZ1)
  L-aspartate + ATP = 4-phospho-L-aspartate + ADP [RHEA:23776]
Step 2 of 3: aspartate-semialdehyde dehydrogenase (EC 1.2.1.11). Genes: asd (CH338_21705, A0A327K864)
  L-aspartate 4-semialdehyde + phosphate + NADP(+) = 4-phospho-L-aspartate + NADPH + H(+) [RHEA:24284]

Sub-pathway: L-methionine from L-homocysteine (MetH route)
Step 1 of 1: methionine synthase (EC 2.1.1.13). Genes: CH338_05870 (A0A327KRK0)
  (6S)-5-methyl-5,6,7,8-tetrahydrofolate + L-homocysteine = (6S)-5,6,7,8-tetrahydrofolate + L-methionine [RHEA:11172]

Sub-pathway: O-acetyl-L-homoserine from L-homoserine
Step 1 of 1: homoserine O-acetyltransferase (EC 2.3.1.31). Genes: metXA (CH338_08620, A0A327KNX8)
  L-homoserine + acetyl-CoA = O-acetyl-L-homoserine + CoA [RHEA:13701]

Not placed at a step:
Other members. Genes: CH338_21940 (A0A327K7B2)
